Organism: Brevibacillus centrosporus. Proteins placed by automatic annotation (unreviewed entries).

Sub-pathway: UDP from UMP (UMPK route)
Step 1 of 1: UMP kinase (EC 2.7.4.22). Genes: pyrH (SAMN05518846_102167, A0A1I3NU50), pyrH (SAMN05518846_11527, A0A1I4AE79)
  UMP + ATP = UDP + ADP [RHEA:24400]

Sub-pathway: CTP from UDP
Step 2 of 2: CTP synthase (glutamine hydrolyzing) (EC 6.3.4.2). Genes: SAMN05518846_101153 (A0A1I3L1A9)
  UTP + L-glutamine + ATP + H2O = CTP + L-glutamate + ADP + phosphate + 2 H(+) [RHEA:26426]
Step 2 of 2: CTP synthase (glutamine hydrolyzing) (EC 6.3.4.2). Genes: pyrG (SAMN05518846_10695, A0A1I3USZ4)
  UTP + L-glutamine + ATP + H2O = CTP + L-glutamate + ADP + phosphate + 2 H(+) [RHEA:26426]
  UTP + NH4(+) + ATP = CTP + ADP + phosphate + 2 H(+) [RHEA:16597]
  L-glutamine + H2O = L-glutamate + NH4(+) [RHEA:15889]

Pathway: CTP biosynthesis via de novo pathway (pyrimidine metabolism) in Brevibacillus centrosporus.
